Transport, Outer Membrane Porin in Pseudomonas thermotolerans DSM 14292
Subsystem of EMBL GEMs Pseudomonas thermotolerans DSM 14292, a genome-scale metabolic model of Pseudomonas thermotolerans DSM 14292. It holds 78 reactions and 9 genes.
The model file names no subsystems; reactions are grouped by the subsystem or pathway that their identifiers have in BiGG, VMH, KEGG or MetaCyc, so a group may be only a fragment of its pathway.

1. Cisaconitat transport via diffusion extracellular to periplasm (ACONCtex)
   Cis-Aconitate [extracellular space] <=> Cis-Aconitate [periplasm]
   Genes: WP_017939246.1

2. Acetate transport via diffusion (extracellular to periplasm) (ACtex)
   Acetate [extracellular space] <=> Acetate [periplasm]
   Genes: WP_017937266.1 or WP_040640644.1

3. Adenine transport via diffusion (extracellular to periplasm) (ADEtex)
   Adenine [extracellular space] <=> Adenine [periplasm]

4. Alpha-ketoglutarate transport via diffusion (extracellular to periplasm) (AKGtex)
   2-Oxoglutarate [extracellular space] <=> 2-Oxoglutarate [periplasm]

5. L-alanine transport via diffusion (extracellular to periplasm) (ALAtex)
   L-Alanine [extracellular space] <=> L-Alanine [periplasm]

6. L-arginine transport via diffusion (extracellular to periplasm) (ARGtex)
   L-Arginine [extracellular space] <=> L-Arginine [periplasm]
   Genes: WP_017937957.1

7. L-aspartate transport via diffusion (extracellular to periplasm) (ASPtex)
   L-Aspartate [extracellular space] <=> L-Aspartate [periplasm]

8. Butanesulfonate transport via diffusion (extracellular to periplasm) (BUTSO3tex)
   Butanesulfonate [extracellular space] <=> Butanesulfonate [periplasm]
   Genes: WP_017937266.1 or WP_040640644.1

9. Butyrate transport via diffusion (extracellular to periplasm) (BUTtex)
   Butyrate (n-C4:0) [extracellular space] <=> Butyrate (n-C4:0) [periplasm]
   Genes: WP_017937266.1 or WP_040640644.1

10. Calcium (Ca+2) transport via diffusion (extracellular to periplasm) (CA2tex), EC 3.6.3.8
   Calcium [extracellular space] <=> Calcium [periplasm]
   Genes: WP_017937266.1 or WP_040640644.1

11. Cadmium (Cd+2) transport via diffusion (extracellular to periplasm) (CD2tex)
   Cadmium [extracellular space] <=> Cadmium [periplasm]
   Genes: WP_017937266.1 or WP_040640644.1

12. Choline transport via diffusion (extracellular to periplasm) (CHLtex)
   Choline [extracellular space] <=> Choline [periplasm]

13. Citrate transport via diffusion (extracellular to periplasm) (CITtex)
   Citrate [extracellular space] <=> Citrate [periplasm]
   Genes: WP_017939246.1

14. Chloride (Cl-1) transport via diffusion (extracellular to periplasm) (CLtex)
   Chloride [extracellular space] <=> Chloride [periplasm]
   Genes: WP_017937266.1 or WP_040640644.1

15. CO2 transport via diffusion (extracellular to periplasm) (CO2tex)
   CO2 [extracellular space] <=> CO2 [periplasm]
   Genes: WP_017937266.1 or WP_040640644.1

16. Cobalt (Co+2) transport via diffusion (extracellular to periplasm) (COBALT2tex)
   Co2+ [extracellular space] <=> Co2+ [periplasm]
   Genes: WP_017937266.1 or WP_040640644.1

17. Copper (Cu+2) transport via diffusion (extracellular to periplasm) (CU2tex)
   Cu2+ [extracellular space] <=> Cu2+ [periplasm]
   Genes: WP_017937266.1 or WP_040640644.1

18. Copper (Cu+1) transport via diffusion (extracellular to periplasm) (CUtex)
   Cu+ [extracellular space] <=> Cu+ [periplasm]
   Genes: WP_017937266.1 or WP_040640644.1

19. 1,5-Diaminopentane transport via diffusion (extracellular to periplasm) (DAPtex)
   1,5-Diaminopentane [extracellular space] <=> 1,5-Diaminopentane [periplasm]

20. Decanoate transport via diffusion (extracellular to periplasm) (DCAtex)
   Decanoate (n-C10:0) [extracellular space] <=> Decanoate (n-C10:0) [periplasm]

21. Ethanesulfonate transport via diffusion (extracellular to periplasm) (ETHSO3tex)
   Ethanesulfonate [extracellular space] <=> Ethanesulfonate [periplasm]
   Genes: WP_017937266.1 or WP_017938140.1 or WP_040640644.1

22. Ethanol transport via diffusion (extracellular to periplasm) (ETOHtex)
   Ethanol [extracellular space] <=> Ethanol [periplasm]
   Genes: WP_017937266.1 or WP_040640644.1

23. Iron (II) transport via diffusion (extracellular to periplasm) (FE2tex)
   Fe2+ [extracellular space] <=> Fe2+ [periplasm]
   Genes: WP_017937266.1 or WP_040640644.1

24. Iron (III) transport via diffusion (extracellular to periplasm) (FE3tex)
   Fe3+ [extracellular space] <=> Fe3+ [periplasm]
   Genes: WP_017937266.1 or WP_040640644.1

25. Fumarate transport via diffusion (extracellular to periplasm) (FUMtex)
   Fumarate [extracellular space] <=> Fumarate [periplasm]

26. Glycero-3-phosphoethanolamine transport via diffusion (extracellular to periplasm) (G3PEtex)
   Sn-Glycero-3-phosphoethanolamine [extracellular space] <=> Sn-Glycero-3-phosphoethanolamine [periplasm]

27. D-galacturonate transport via diffusion (extracellular to periplasm) (GALURtex)
   D-Galacturonate [extracellular space] <=> D-Galacturonate [periplasm]
   Genes: WP_017937266.1 or WP_040640644.1

28. D-gluconate transport via diffusion (extracellular to periplasm) (GLCNtex)
   D-Gluconate [extracellular space] <=> D-Gluconate [periplasm]

29. Glucose transport via diffusion (extracellular to periplasm) (GLCtex)
   D-Glucose [extracellular space] <=> D-Glucose [periplasm]

30. D-glucuronat transport via diffusion (extracellular to periplasm) (GLCURtex)
   D-Glucuronate [extracellular space] <=> D-Glucuronate [periplasm]
   Genes: WP_017937266.1 or WP_040640644.1

31. Glycine betaine transport via diffusion (extracellular to periplasm) (GLYBtex)
   Glycine betaine [extracellular space] <=> Glycine betaine [periplasm]

32. Glycerol transport via diffusion (extracellular to periplasm) (GLYCtex)
   Glycerol [extracellular space] <=> Glycerol [periplasm]
   Genes: WP_017937266.1 or WP_040640644.1

33. Glycine transport via diffusion (extracellular to periplasm) (GLYtex)
   Glycine [extracellular space] <=> Glycine [periplasm]

34. H2O transport via diffusion (extracellular to periplasm) (H2Otex)
   H2O [extracellular space] <=> H2O [periplasm]
   Genes: WP_017937266.1 or WP_026146471.1 or WP_026146633.1 or WP_040640644.1 (can also be spontaneous)

35. Hydrogen transport via diffusion (extracellular to periplasm) (H2tex)
   H2 [extracellular space] <=> H2 [periplasm]
   Genes: WP_017937266.1 or WP_040640644.1

36. L-histidine transport via diffusion (extracellular to periplasm) (HIStex)
   L-Histidine [extracellular space] <=> L-Histidine [periplasm]
   Genes: WP_017939862.1

37. Proton transport via diffusion (extracellular to periplasm) (Htex)
   H+ [extracellular space] <=> H+ [periplasm]
   Genes: WP_017937266.1 or WP_040640644.1

38. Hypoxanthine transport via diffusion (extracellular to periplasm) (HYXNtex)
   Hypoxanthine [extracellular space] <=> Hypoxanthine [periplasm]
   Genes: WP_017937266.1 or WP_040640644.1

39. Citrate transport via diffusion extracellular to periplasm (ICITtex)
   Isocitrate [extracellular space] <=> Isocitrate [periplasm]
   Genes: WP_017939246.1

40. L-isoleucine transport via diffusion (extracellular to periplasm) (ILEtex)
   L-Isoleucine [extracellular space] <=> L-Isoleucine [periplasm]
   Genes: WP_017937266.1 or WP_040640644.1

41. Isethionate transport via diffusion (extracellular to periplasm) (ISETACtex)
   Isethionic acid [extracellular space] <=> Isethionic acid [periplasm]
   Genes: WP_017937266.1 or WP_017938140.1 or WP_040640644.1

42. Potassium transport via diffusion (extracellular to periplasm) (Ktex)
   Potassium [extracellular space] <=> Potassium [periplasm]
   Genes: WP_017937266.1 or WP_040640644.1

43. L-leucine transport via diffusion (extracellular to periplasm) (LEUtex)
   L-Leucine [extracellular space] <=> L-Leucine [periplasm]
   Genes: WP_017937266.1 or WP_040640644.1

44. L-lactate transport via diffusion (extracellular to periplasm) (L_LACtex)
   L-Lactate [extracellular space] <=> L-Lactate [periplasm]

45. L-lysine transport via diffusion (extracellular to periplasm) (LYStex)
   L-Lysine [extracellular space] <=> L-Lysine [periplasm]
   Genes: WP_017937266.1 or WP_017937957.1 or WP_040640644.1

46. Methanol transport via diffusion (extracellular to periplasm) (MEOHtex)
   Methanol [extracellular space] <=> Methanol [periplasm]
   Genes: WP_017937266.1 or WP_040640644.1

47. L-methionine transport via diffusion (extracellular to periplasm) (METtex)
   L-Methionine [extracellular space] <=> L-Methionine [periplasm]

48. Magnesium (Mg+2) transport via diffusion (extracellular to periplasm) (MG2tex)
   Magnesium [extracellular space] <=> Magnesium [periplasm]
   Genes: WP_017937266.1 or WP_040640644.1

49. Manganese (Mn+2) transport via diffusion (extracellular to periplasm) (MNtex)
   Mn2+ [extracellular space] <=> Mn2+ [periplasm]
   Genes: WP_017937266.1 or WP_040640644.1

50. Molybdate transport via diffusion (extracellular to periplasm) (MOBDtex)
   Molybdate [extracellular space] <=> Molybdate [periplasm]
   Genes: WP_017937266.1 or WP_040640644.1

51. Methanesulfonate transport via diffusion (extracellular to periplasm) (MSO3tex)
   Methanesulfonate [extracellular space] <=> Methanesulfonate [periplasm]
   Genes: WP_017937266.1 or WP_017938140.1 or WP_040640644.1

52. Sodium transport via diffusion (extracellular to periplasm) (NAtex)
   Sodium [extracellular space] <=> Sodium [periplasm]
   Genes: WP_017937266.1 or WP_040640644.1

53. Ammonia transport via diffusion (extracellular to periplasm) (NH4tex)
   Ammonium [extracellular space] <=> Ammonium [periplasm]
   Genes: WP_017937266.1 or WP_040640644.1 (can also be spontaneous)

54. Nickel transport via diffusion (extracellular to periplasm) (NI2tex)
   Nickel [extracellular space] <=> Nickel [periplasm]
   Genes: WP_017937266.1 or WP_040640644.1

55. Nitrite transport via diffusion (extracellular to periplasm) (NO2tex)
   Nitrite [extracellular space] <=> Nitrite [periplasm]
   Genes: WP_017937266.1 or WP_040640644.1

56. Nitrate transport via diffusion (extracellular to periplasm) (NO3tex)
   Nitrate [extracellular space] <=> Nitrate [periplasm]
   Genes: WP_017937266.1 or WP_040640644.1

57. Oxaloacetate transport via diffusion extracellular to periplasm (OAAtex), EC 5.3.2.2
   Oxaloacetate [extracellular space] <=> Oxaloacetate [periplasm]

58. Octanoate transport via diffusion (extracellular to periplasm) (OCTAtex)
   Octanoate (n-C8:0) [extracellular space] <=> Octanoate (n-C8:0) [periplasm]

59. Orotate transport via diffusion (extracellular to periplasm) (OROTtex)
   Orotate [extracellular space] <=> Orotate [periplasm]

60. L-phenylalanine transport via diffusion (extracellular to periplasm) (PHEtex)
   L-Phenylalanine [extracellular space] <=> L-Phenylalanine [periplasm]

61. Phosphate transport via diffusion (extracellular to periplasm) (PItex)
   Phosphate [extracellular space] <=> Phosphate [periplasm]
   Genes: WP_017937266.1 or WP_040640644.1

62. Propionate transport via diffusion (PPAtex)
   Propionate (n-C3:0) [extracellular space] <=> Propionate (n-C3:0) [periplasm]
   Genes: WP_017937266.1 or WP_040640644.1

63. 3-phenylpropionate transport via diffusion (extracellular to periplasm) (PPPNtex)
   Phenylpropanoate [extracellular space] <=> Phenylpropanoate [periplasm]

64. L-Prolinylglycine transport via diffusion (extracellular to periplasm) (PROGLYtex)
   L-Prolinylglycine [extracellular space] <=> L-Prolinylglycine [periplasm]

65. L-proline transport via diffusion (extracellular to periplasm) (PROtex)
   L-Proline [extracellular space] <=> L-Proline [periplasm]
   Genes: WP_026146493.1

66. Putrescine transport via diffusion (extracellular to periplasm) (PTRCtex)
   Putrescine [extracellular space] <=> Putrescine [periplasm]

67. Pyruvate transport via diffusion (extracellular to periplasm) (PYRtex)
   Pyruvate [extracellular space] <=> Pyruvate [periplasm]
   Genes: WP_017937266.1 or WP_040640644.1

68. L-serine transport via diffusion (extracellular to periplasm) (SERtex)
   L-Serine [extracellular space] <=> L-Serine [periplasm]

69. Sulfate transport via diffusion (extracellular to periplasm) (SO4tex)
   Sulfate [extracellular space] <=> Sulfate [periplasm]
   Genes: WP_017937266.1 or WP_040640644.1

70. Sulfoaceate transport via diffusion (extracellular to periplasm) (SULFACtex)
   Sulfoacetate [extracellular space] <=> Sulfoacetate [periplasm]
   Genes: WP_017937266.1 or WP_040640644.1

71. D-tartrate transport via diffusion (extracellular to periplasm) (TARTRDtex)
   D-tartrate [extracellular space] <=> D-tartrate [periplasm]

72. Taurine transport via diffusion (extracellular to periplasm) (TAURtex)
   Taurine [extracellular space] <=> Taurine [periplasm]
   Genes: WP_017937266.1 or WP_017938140.1 or WP_040640644.1

73. L-tryptophan transport via diffusion (extracellular to periplasm) (TRPtex)
   L-Tryptophan [extracellular space] <=> L-Tryptophan [periplasm]

74. Thiosulfate transport via diffusion (extracellular to periplasm) (TSULtex)
   Thiosulfate [extracellular space] <=> Thiosulfate [periplasm]
   Genes: WP_017937266.1 or WP_040640644.1

75. L-tyrosine transport via diffusion (extracellular to periplasm) (TYRtex)
   L-Tyrosine [extracellular space] <=> L-Tyrosine [periplasm]
   Genes: WP_017939862.1

76. L-valine transport via diffusion (extracellular to periplasm) (VALtex)
   L-Valine [extracellular space] <=> L-Valine [periplasm]
   Genes: WP_017937266.1 or WP_040640644.1

77. Xanthine transport via diffusion (extracellular to periplasm) (XANtex)
   Xanthine [extracellular space] <=> Xanthine [periplasm]

78. Zinc (Zn+2) transport via diffusion (extracellular to periplasm) (Zn2tex)
   Zinc [extracellular space] <=> Zinc [periplasm]
   Genes: WP_017937266.1 or WP_040640644.1

Genes: WP_017939246.1, WP_017937266.1, WP_040640644.1, WP_017937957.1, WP_017938140.1, WP_026146471.1, WP_026146633.1, WP_017939862.1, WP_026146493.1